Pathway: Pyrimidine metabolism - Thermincola carboxydiphila
KEGG pathway tjr00240
Organism: Thermincola carboxydiphila (Prokaryotes > Bacteria > Clostridia > Thermincola)
The steps and any description are KEGG's general ones. This genome's genes are matched to them by orthology.
Class: Metabolism > Nucleotide metabolism

Pyrimidine ribonucleotide biosynthesis, UMP => UDP/UTP,CDP/CTP (module M00052, complete in this genome)
Step 1: UMP <=> UDP. ATP + UMP <=> ADP + UDP (R00158, EC 2.7.4.22). Catalysed by uridylate kinase: TherJR_1358.
Step 2: UDP <=> UTP. ATP + UDP <=> ADP + UTP (R00156, EC 2.7.4.6). Catalysed by nucleoside-diphosphate kinase: TherJR_0206.
Step 3: UTP => CTP. ATP + UTP + Ammonia <=> ADP + Orthophosphate + CTP (R00571, EC 6.3.4.2). Catalysed by CTP synthase: TherJR_2922. Alternatively: ATP + UTP + L-Glutamine + H2O <=> ADP + Orthophosphate + CTP + L-Glutamate (R00573, EC 6.3.4.2). Catalysed by CTP synthase: TherJR_2922.
Step 4: CTP <=> CDP. ATP + CDP <=> ADP + CTP (R00570, EC 2.7.4.6). Catalysed by nucleoside-diphosphate kinase: TherJR_0206.

De novo pyrimidine biosynthesis, glutamine (+ PRPP) => UMP (module M00051, partly present)
Step 1: L-Glutamine => Carbamoyl phosphate. 2 ATP + L-Glutamine + HCO3- + H2O <=> 2 ADP + Orthophosphate + L-Glutamate + Carbamoyl phosphate (R00575, EC 6.3.5.5). Catalysed by carbamoyl-phosphate synthase large subunit: TherJR_0352, TherJR_1830; carbamoyl-phosphate synthase small subunit: TherJR_1831.
Step 2: Carbamoyl phosphate => N-Carbamoyl-L-aspartate. Carbamoyl phosphate + L-Aspartate <=> Orthophosphate + N-Carbamoyl-L-aspartate (R01397, EC 2.1.3.2). Catalysed by aspartate carbamoyltransferase catalytic subunit: TherJR_1833.
Step 3: N-Carbamoyl-L-aspartate <=> (S)-Dihydroorotate. (S)-Dihydroorotate + H2O <=> N-Carbamoyl-L-aspartate (R01993, EC 3.5.2.3). Catalysed by dihydroorotase: TherJR_1832.
Step 4: (S)-Dihydroorotate <=> Orotate. (S)-Dihydroorotate + NAD+ <=> Orotate + H+ + NADH (R01869, EC 1.3.1.14). Catalysed by dihydroorotate dehydrogenase electron transfer subunit: TherJR_1829; dihydroorotate dehydrogenase (NAD+) catalytic subunit: TherJR_1828.
Step 5: Orotate + 5-Phospho-alpha-D-ribose 1-diphosphate <=> Orotidine 5'-phosphate. Orotidine 5'-phosphate + Diphosphate <=> Orotate + 5-Phospho-alpha-D-ribose 1-diphosphate (R01870, EC 2.4.2.10). Catalysed by orotate phosphoribosyltransferase: TherJR_1826.
Step 6: Orotidine 5'-phosphate => UMP. Orotidine 5'-phosphate <=> UMP + CO2 (R00965, EC 4.1.1.23). Catalysed by orotidine-5'-phosphate decarboxylase: TherJR_1827.

Pyrimidine deoxyribonucleotide biosynthesis, UDP => dTTP (module M00938, partly present)
Step 1: UDP => dUDP. Reaction R02018. No gene is listed for this step.
Step 2: dUDP <=> dUTP. ATP + dUDP <=> ADP + dUTP (R02331, EC 2.7.4.6). Catalysed by nucleoside-diphosphate kinase: TherJR_0206.
Step 3: dUTP => dUMP. dUTP + H2O <=> dUMP + Diphosphate (R02100, EC 3.6.1.23). Catalysed by dUTP diphosphatase: TherJR_1393.
Step 4: dUMP => dTMP. 5,10-Methylenetetrahydrofolate + dUMP + NADPH + H+ <=> Tetrahydrofolate + dTMP + NADP+ (R06613, EC 2.1.1.148). Catalysed by thymidylate synthase (FAD): TherJR_0272.
Step 5: dTMP => dTDP. ATP + dTMP <=> ADP + dTDP (R02094, EC 2.7.4.9). Catalysed by dTMP kinase: TherJR_0085.
Step 6: dTDP <=> dTTP. ATP + dTDP <=> ADP + dTTP (R02093, EC 2.7.4.6). Catalysed by nucleoside-diphosphate kinase: TherJR_0206.

Further reactions
* Uracil => UMP. UMP + Diphosphate <=> Uracil + 5-Phospho-alpha-D-ribose 1-diphosphate (R00966, EC 2.4.2.9). Catalysed by pyrimidine operon attenuation protein / uracil phosphoribosyltransferase: TherJR_1834.
* UMP => Uridine. UMP + H2O <=> Uridine + Orthophosphate (R00963, EC 3.1.3.5). Catalysed by 5'/3'-nucleotidase: TherJR_1929.
* Uridine <=> Uracil. Uridine + Orthophosphate <=> Uracil + alpha-D-Ribose 1-phosphate (R01876, EC 2.4.2.2). Catalysed by pyrimidine-nucleoside phosphorylase: TherJR_1663.
* dUMP => dUDP. ATP + dUMP <=> ADP + dUDP (R02098, EC 2.7.4.9). Catalysed by dTMP kinase: TherJR_0085.
* dUMP => Deoxyuridine. dUMP + H2O <=> Deoxyuridine + Orthophosphate (R02102, EC 3.1.3.5). Catalysed by 5'/3'-nucleotidase: TherJR_1929.
* Deoxyuridine <=> Uracil. Deoxyuridine + Orthophosphate <=> Uracil + 2-Deoxy-D-ribose 1-phosphate (R02484, EC 2.4.2.2). Catalysed by pyrimidine-nucleoside phosphorylase: TherJR_1663.
* dTMP => Thymidine. dTMP + H2O <=> Thymidine + Orthophosphate (R01569, EC 3.1.3.5). Catalysed by 5'/3'-nucleotidase: TherJR_1929.
* Thymidine <=> Thymine + 2-Deoxy-D-ribose 1-phosphate. Thymidine + Orthophosphate <=> Thymine + 2-Deoxy-D-ribose 1-phosphate (R01570, EC 2.4.2.2). Catalysed by pyrimidine-nucleoside phosphorylase: TherJR_1663.
* dTTP => dTMP. dTTP + H2O <=> dTMP + Diphosphate (R11323, EC 3.6.1.-). Catalysed by nucleoside triphosphate pyrophosphatase: TherJR_2548.
* UTP => UMP. UTP + H2O <=> UMP + Diphosphate (R00662, EC 3.6.1.-). Catalysed by nucleoside triphosphate pyrophosphatase: TherJR_2548.
* UTP => dUTP. UTP + Formate <=> dUTP + CO2 + H2O (R11635, EC 1.1.98.6). Catalysed by ribonucleoside-triphosphate reductase (formate): TherJR_2141.
* CTP => CMP. CTP + H2O <=> CMP + Diphosphate (R00515, EC 3.6.1.-). Catalysed by nucleoside triphosphate pyrophosphatase: TherJR_2548.
* Cytosine <=> Cytidine. Cytidine + Orthophosphate <=> Cytosine + alpha-D-Ribose 1-phosphate (R02296, EC 2.4.2.2). Catalysed by pyrimidine-nucleoside phosphorylase: TherJR_1663.
* CMP => Cytidine. CMP + H2O <=> Cytidine + Orthophosphate (R00511, EC 3.1.3.5). Catalysed by 5'/3'-nucleotidase: TherJR_1929.
* CMP <=> CDP. ATP + CMP <=> ADP + CDP (R00512, EC 2.7.4.25). Catalysed by CMP/dCMP kinase: TherJR_1592.
* dCDP <=> dCTP. ATP + dCDP <=> ADP + dCTP (R02326, EC 2.7.4.6). Catalysed by nucleoside-diphosphate kinase: TherJR_0206.
* dCMP => dUMP. dCMP + H2O <=> dUMP + Ammonia (R01663, EC 3.5.4.12). Catalysed by dCMP deaminase: TherJR_2897.
* dCMP => Deoxycytidine. dCMP + H2O <=> Deoxycytidine + Orthophosphate (R01664, EC 3.1.3.5). Catalysed by 5'/3'-nucleotidase: TherJR_1929.
* dCMP <=> dCDP. ATP + dCMP <=> ADP + dCDP (R01665, EC 2.7.4.25). Catalysed by CMP/dCMP kinase: TherJR_1592.
* 2'-Deoxy-5-hydroxymethylcytidine-5'-diphosphate => 2'-Deoxy-5-hydroxymethylcytidine-5'-triphosphate. 2'-Deoxy-5-hydroxymethylcytidine-5'-diphosphate + ATP <=> 2'-Deoxy-5-hydroxymethylcytidine-5'-triphosphate + ADP (R00139, EC 2.7.4.6). Catalysed by nucleoside-diphosphate kinase: TherJR_0206.
* Deoxycytidine => Deoxyuridine. Deoxycytidine + H2O <=> Deoxyuridine + Ammonia (R02485, EC 3.5.4.5). Catalysed by cytidine deaminase: TherJR_2419.
* Cytidine => Uridine. Cytidine + H2O <=> Uridine + Ammonia (R01878, EC 3.5.4.5). Catalysed by cytidine deaminase: TherJR_2419.
* CTP => dCTP. CTP + Formate <=> dCTP + CO2 + H2O (R11636, EC 1.1.98.6). Catalysed by ribonucleoside-triphosphate reductase (formate): TherJR_2141.
* 2',3'-Cyclic UMP => 3'-UMP. 2',3'-Cyclic UMP + H2O <=> 3'-UMP (R03538, EC 3.1.4.16). Catalysed by 2',3'-cyclic-nucleotide 2'-phosphodiesterase: TherJR_1281.
* 3'-UMP => Uridine. 3'-UMP + H2O <=> Uridine + Orthophosphate (R01877, EC 3.1.3.6). Catalysed by 5'/3'-nucleotidase: TherJR_1929.
* 2',3'-Cyclic CMP => 3'-CMP. 2',3'-Cyclic CMP + H2O <=> 3'-CMP (R03929, EC 3.1.4.16). Catalysed by 2',3'-cyclic-nucleotide 2'-phosphodiesterase: TherJR_1281.
* 3'-CMP => Cytidine. 3'-CMP + H2O <=> Cytidine + Orthophosphate (R02370, EC 3.1.3.6). Catalysed by 5'/3'-nucleotidase: TherJR_1929.

Modules complete in this genome
* Pyrimidine ribonucleotide biosynthesis, UMP => UDP/UTP,CDP/CTP (M00052)
